Organism: Veillonella seminalis ACS-216-V-Col6b. Proteins placed by automatic annotation (unreviewed entries).

Sub-pathway: D-glyceraldehyde 3-phosphate and glycerone phosphate from D-tagatose 6-phosphate
Step 1 of 2: tagatose-6-phosphate kinase (EC 2.7.1.144). Genes: HMPREF9282_00592 (K9DN42)
  D-tagatofuranose 6-phosphate + ATP = D-tagatofuranose 1,6-bisphosphate + ADP + H(+) [RHEA:12420]

Pathway: D-tagatose 6-phosphate degradation (carbohydrate metabolism) in Veillonella seminalis ACS-216-V-Col6b.
